EMBL GEMs Aequorivita vladivostokensis KMM 3516: Nitrogen metabolism
Organism: Aequorivita vladivostokensis KMM 3516
3 reactions and 1 gene.
The model file names no subsystems; reactions are grouped by the subsystem or pathway that their identifiers have in BiGG, VMH, KEGG or MetaCyc, so a group may be only a fragment of its pathway.

- Allantoin + H2O -> Allantoate + H+ in the cytosol. Allantoinase (EC 3.5.2.5), encoded by WP_045081412.1.
- 3 Ubiquinol-8 [cytosol] + 2 H+ [periplasm] + Nitrite [periplasm] -> 3 Ubiquinone-8 [cytosol] + 2 H2O [periplasm] + Ammonium [periplasm]. Nitrite Reductase (Ubiquinole-8, periplasm), no gene assigned.
- 2 H+ + H2O + (-)-Ureidoglycolate -> CO2 + Glyoxylate + 2 Ammonium in the cytosol. Ureidoglycolate hydrolase (EC 3.5.3.19), no gene assigned.